MapMan bin: RNA biosynthesis > RNA polymerase II-dependent transcription > transcription co-activation > MEDIATOR complex > tail module
Species: Ananas comosus
Database: MapMan bin assignment (PLAZA 5.0)
Identifier: 15.3.4.4.3
Parent bin: RNA biosynthesis > RNA polymerase II-dependent transcription > transcription co-activation > MEDIATOR complex
Child terms with annotated genes: RNA biosynthesis > RNA polymerase II-dependent transcription > transcription co-activation > MEDIATOR complex > tail module > component MED2/MED29/MED32 (2); RNA biosynthesis > RNA polymerase II-dependent transcription > transcription co-activation > MEDIATOR complex > tail module > component MED3/MED27 (2); RNA biosynthesis > RNA polymerase II-dependent transcription > transcription co-activation > MEDIATOR complex > tail module > component MED5/MED24/MED33 (2); RNA biosynthesis > RNA polymerase II-dependent transcription > transcription co-activation > MEDIATOR complex > tail module > component MED14 (1); RNA biosynthesis > RNA polymerase II-dependent transcription > transcription co-activation > MEDIATOR complex > tail module > component MED15 (3); RNA biosynthesis > RNA polymerase II-dependent transcription > transcription co-activation > MEDIATOR complex > tail module > component MED16 (1); RNA biosynthesis > RNA polymerase II-dependent transcription > transcription co-activation > MEDIATOR complex > tail module > component MED23 (1)

RNA biosynthesis > RNA polymerase II-dependent transcription > transcription co-activation > MEDIATOR complex > tail module > component MED2/MED29/MED32 (2):
Aco010343, Aco003934

RNA biosynthesis > RNA polymerase II-dependent transcription > transcription co-activation > MEDIATOR complex > tail module > component MED3/MED27 (2):
Aco017901, Aco021200

RNA biosynthesis > RNA polymerase II-dependent transcription > transcription co-activation > MEDIATOR complex > tail module > component MED5/MED24/MED33 (2):
- Aco001659
- LOC109719293 (mediator of RNA polymerase II transcription subunit 33A-like)

RNA biosynthesis > RNA polymerase II-dependent transcription > transcription co-activation > MEDIATOR complex > tail module > component MED14 (1):
- Aco007322

RNA biosynthesis > RNA polymerase II-dependent transcription > transcription co-activation > MEDIATOR complex > tail module > component MED15 (3):
- Aco006914
- Aco014633
- Aco018007

RNA biosynthesis > RNA polymerase II-dependent transcription > transcription co-activation > MEDIATOR complex > tail module > component MED16 (1):
- Aco007644

RNA biosynthesis > RNA polymerase II-dependent transcription > transcription co-activation > MEDIATOR complex > tail module > component MED23 (1):
- Aco001045
